One subsystem of EMBL GEMs Bifidobacterium tsurumiense JCM 13495, a genome-scale metabolic model of Bifidobacterium tsurumiense JCM 13495: 16 reactions and 10 genes.
The model file names no subsystems; reactions are grouped by the subsystem or pathway that their identifiers have in BiGG, VMH, KEGG or MetaCyc, so a group may be only a fragment of its pathway.

1. Acetolactate synthase, EC 2.2.1.6
   H+ + 2 Pyruvate => (S)-2-Acetolactate + CO2  (cytosol)
   Genes: WP_026642816.1 and WP_081693599.1

2. Ketol-acid reductoisomerase (2,3-dihydroxy-3-methylbutanoate), EC 1.1.1.86
   (R)-2,3-Dihydroxy-3-methylbutanoate + Nicotinamide adenine dinucleotide phosphate <=> (S)-2-Acetolactate + H+ + Nicotinamide adenine dinucleotide phosphate - reduced  (cytosol)
   Genes: WP_026641711.1

3. Dihydroxy-acid dehydratase (2,3-dihydroxy-3-methylbutanoate), EC 4.2.1.9
   (R)-2,3-Dihydroxy-3-methylbutanoate => 3-Methyl-2-oxobutanoate + H2O  (cytosol)
   Genes: WP_026642155.1

4. 2-isopropylmalate synthase, EC 2.3.3.13
   3-Methyl-2-oxobutanoate + Acetyl-CoA + H2O => 3-Carboxy-3-hydroxy-4-methylpentanoate + Coenzyme A + H+  (cytosol)
   Genes: WP_026642386.1

5. 2-isopropylmalate hydratase, EC 4.2.1.33
   2-Isopropylmaleate + H2O <=> 3-Carboxy-3-hydroxy-4-methylpentanoate  (cytosol)
   Genes: WP_026642762.1 and WP_026642763.1

6. Valine transaminase, EC 2.6.1.6
   2-Oxoglutarate + L-Valine <=> 3-Methyl-2-oxobutanoate + L-Glutamate  (cytosol)
   Genes: WP_026642042.1

7. Isoleucine transaminase, EC 2.6.1.42
   2-Oxoglutarate + L-Isoleucine <=> (S)-3-Methyl-2-oxopentanoate + L-Glutamate  (cytosol)
   Genes: WP_026642042.1

8. Leucine transaminase, EC 2.6.1.67
   2-Oxoglutarate + L-Leucine <=> 4-Methyl-2-oxopentanoate + L-Glutamate  (cytosol)
   Genes: WP_026642042.1

9. Leucine transaminase (irreversible), EC 2.6.1.67
   4-Methyl-2-oxopentanoate + L-Glutamate => 2-Oxoglutarate + L-Leucine  (cytosol)

10. 3-isopropylmalate dehydrogenase, EC 1.1.1.85
   3-Carboxy-2-hydroxy-4-methylpentanoate + Nicotinamide adenine dinucleotide => 3-Carboxy-4-methyl-2-oxopentanoate + H+ + Nicotinamide adenine dinucleotide - reduced  (cytosol)
   Genes: WP_026642856.1

11. 2-Oxo-4-methyl-3-carboxypentanoate decarboxylation, EC 1.1.1.85
   3-Carboxy-4-methyl-2-oxopentanoate + H+ => 4-Methyl-2-oxopentanoate + CO2  (cytosol)
   Genes: none (spontaneous)

12. 3-isopropylmalate dehydratase, EC 4.2.1.33
   3-Carboxy-2-hydroxy-4-methylpentanoate <=> 2-Isopropylmaleate + H2O  (cytosol)
   Genes: WP_026642762.1 and WP_026642763.1

13. L-threonine deaminase, EC 4.3.1.19
   L-Threonine => 2-Oxobutanoate + Ammonium  (cytosol)
   Genes: WP_081890993.1

14. 2-aceto-2-hydroxybutanoate synthase, EC 2.2.1.6
   2-Oxobutanoate + H+ + Pyruvate => (S)-2-Aceto-2-hydroxybutanoate + CO2  (cytosol)

15. Ketol-acid reductoisomerase (2-Acetolactate), EC 1.1.1.86
   (S)-2-Aceto-2-hydroxybutanoate + H+ + Nicotinamide adenine dinucleotide phosphate - reduced <=> (R)-2,3-Dihydroxy-3-methylpentanoate + Nicotinamide adenine dinucleotide phosphate  (cytosol)
   Genes: WP_026641711.1

16. Dihydroxy-acid dehydratase (2,3-dihydroxy-3-methylpentanoate), EC 4.2.1.9
   (R)-2,3-Dihydroxy-3-methylpentanoate => (S)-3-Methyl-2-oxopentanoate + H2O  (cytosol)
   Genes: WP_026642155.1

Genes: WP_026642816.1, WP_081693599.1, WP_026642155.1, WP_026642042.1, WP_026642856.1, WP_026642762.1, WP_026642763.1, WP_026642386.1, WP_026641711.1, WP_081890993.1

Subsystem: Valine, leucine, and isoleucine metabolism